Lipoprotein biosynthesis (N-acyl transfer) in Xanthobacter tagetidis

Class: Protein modification. Proteins placed by automatic annotation (unreviewed entries).

Member: apolipoprotein N-acyltransferase (EC 2.3.1.269). Genes: lnt (D9R14_17620, A0A3L7A3P6)
  N-terminal S-1,2-diacyl-sn-glyceryl-L-cysteinyl-[lipoprotein] + a glycerophospholipid = N-acyl-S-1,2-diacyl-sn-glyceryl-L-cysteinyl-[lipoprotein] + a 2-acyl-sn-glycero-3-phospholipid + H(+) [RHEA:48228]
